Aliivibrio_sp__A21_bc65__testmultiplegenomes_RAST_fbamodel_SEED_model (TheMEMOLab/SalmonMicrobialGenomeAtlas_SMGA): Glycerolipid metabolism
Organism: Aliivibrio sp.
3 reactions and 4 genes.
The model file names no subsystems; reactions are grouped by the subsystem or pathway that their identifiers have in BiGG, VMH, KEGG or MetaCyc, so a group may be only a fragment of its pathway.

- ATP + Glycerol => ADP + H+ + Glycerol-3-phosphate in the cytosol_0. ATP:glycerol 3-phosphotransferase (EC 2.7.1.30), encoded by Aliivibrio_sp._A21_bc65__testmultiplegenomes.RAST.CDS.4043.
- NAD + Glycerol <=> NADH + H+ + D-Glyceraldehyde in the cytosol_0. Glycerol:NAD+ oxidoreductase (EC 1.1.1.-, 1.1.1.1, 1.1.1.21), encoded by Aliivibrio_sp._A21_bc65__testmultiplegenomes.RAST.CDS.949 or Aliivibrio_sp._A21_bc65__testmultiplegenomes.RAST.CDS.1228.
- H2O + NAD + D-Glyceraldehyde => NADH + 2 H+ + Glycerate in the cytosol_0. D-Glyceraldehyde:NAD+ oxidoreductase (EC 1.2.1.3), encoded by Aliivibrio_sp._A21_bc65__testmultiplegenomes.RAST.CDS.322.

Genes: Aliivibrio_sp._A21_bc65__testmultiplegenomes.RAST.CDS.4043, Aliivibrio_sp._A21_bc65__testmultiplegenomes.RAST.CDS.949, Aliivibrio_sp._A21_bc65__testmultiplegenomes.RAST.CDS.1228, Aliivibrio_sp._A21_bc65__testmultiplegenomes.RAST.CDS.322